# Protein biosynthesis > cytosolic ribosome > large subunit (LSU) > LSU proteome component > RPL12 component

Organism: Ostreococcus lucimarinus
Source: MapMan bin assignment (Mercator4 X4, Ensembl Plants 39)

Genes assigned to this bin (1):
- RPL12 (Ribosomal protein L12, component of cytosolic 80S ribosome and 60S large subunit)

Identifier: 17.1.1.1.12
Parent bin: Protein biosynthesis > cytosolic ribosome > large subunit (LSU) > LSU proteome component
